Geraniol degradation in Klebsiella quasivariicola
Subsystem of 2026240.29 (emmamglass/ProbioticsAndWomensHealth), a genome-scale metabolic model of Klebsiella quasivariicola. It holds 4 reactions and 6 genes.
The model file names no subsystems; reactions are grouped by the subsystem or pathway that their identifiers have in BiGG, VMH, KEGG or MetaCyc, so a group may be only a fragment of its pathway.
The model names genes by KEGG entries, such as kqv:B8P98_14805. These are probably homologs, not this organism's own genes.

1. 7-methyl-3-oxo-6-octenoyl-CoA:acetyl-CoA C-acyltransferase, EC 2.3.1.-, 2.3.1.16
   7-Methyl-3-oxo-6-octenoyl-CoA + CoA ⇌ 5-Methylhex-4-enoyl-CoA + Acetyl-CoA  (cytosol)
   Genes: kqv:B8P98_14805 or kqv:B8P98_08100 or kqv:B8P98_26545

2. 3-methylcrotonyl-CoA:acetyl-CoA C-acyltransferase, EC 2.3.1.-, 2.3.1.16
   5-Methyl-3-oxo-4-hexenoyl-CoA + CoA ⇌ Acetyl-CoA + Dimethylacryloyl-CoA  (cytosol)
   Genes: kqv:B8P98_14805 or kqv:B8P98_08100 or kqv:B8P98_26545

3. 3-hydroxy-5-methylhex-4-enoyl-CoA hydro-lyase, EC 4.2.1.-, 4.2.1.17
   (2E)-5-Methylhexa-2,4-dienoyl-CoA + H2O ⇌ 3-Hydroxy-5-methylhex-4-enoyl-CoA  (cytosol)
   Genes: kqv:B8P98_15245 or kqv:B8P98_08105 or kqv:B8P98_26540

4. 3-hydroxy-5-methylhex-4-enoyl-CoA:NAD+ oxidoreductase, EC 1.1.1.35
   NAD + 3-Hydroxy-5-methylhex-4-enoyl-CoA ⇌ 5-Methyl-3-oxo-4-hexenoyl-CoA + NADH + H+  (cytosol)
   Genes: kqv:B8P98_08105 or kqv:B8P98_26540

Genes: kqv:B8P98_14805, kqv:B8P98_08100, kqv:B8P98_26545, kqv:B8P98_15245, kqv:B8P98_08105, kqv:B8P98_26540